Pyridoxine 5'-phosphate biosynthesis in Sphingomonas adhaesiva

Class: Cofactor biosynthesis. Proteins placed by automatic annotation (unreviewed entries).

Sub-pathway: pyridoxine 5'-phosphate from D-erythrose 4-phosphate
Step 4 of 5: 4-hydroxythreonine-4-phosphate dehydrogenase (EC 1.1.1.262). Genes: pdxA (COA07_02435, A0A2A4IBF0)
  4-(phosphooxy)-L-threonine + NAD(+) = 3-amino-2-oxopropyl phosphate + CO2 + NADH [RHEA:32275]
Step 5 of 5: pyridoxine 5'-phosphate synthase (EC 2.6.99.2). Genes: pdxJ (COA07_13650, A0A2A4I4Z2)
  3-amino-2-oxopropyl phosphate + 1-deoxy-D-xylulose 5-phosphate = pyridoxine 5'-phosphate + phosphate + 2 H2O + H(+) [RHEA:15265]
